Pathway: Peroxisome - Mycolicibacterium sarraceniae
KEGG pathway msar04146
Organism: Mycolicibacterium sarraceniae (Prokaryotes > Bacteria > Actinomycetota > Mycolicibacterium)
Projected from a reference pathway through KEGG orthologs, so not all of it need apply to this organism.
Class: Cellular Processes > Transport and catabolism

Peroxisomes are essential organelles that play a key role in redox signalling and lipid homeostasis. They contribute to many crucial metabolic processes such as fatty acid oxidation, biosynthesis of ether lipids and free radical detoxification. The biogenesis of peroxisomes starts with the early peroxins PEX3, PEX16 and PEX19 and proceeds via several steps. The import of membrane proteins into peroxisomes needs PEX19 for recognition, targeting and insertion via docking at PEX3. Matrix proteins in the cytosol are recognized by peroxisomal targeting signals (PTS) and transported to the docking complex at the peroxisomal membrane. Peroxisomes' deficiencies lead to severe and often fatal inherited peroxisomal disorders (PD). PDs are usually classified in two groups. The first group is disorders of peroxisome biogenesis which include Zellweger syndrome, and the second group is single peroxisomal enzyme deficiencies.

Genes:
MSAR_08970: alpha-methylacyl-CoA racemase [K01796; EC 5.1.99.4]
MSAR_27380: alpha-methylacyl-CoA racemase [K01796; EC 5.1.99.4]
MSAR_34410: acyl-CoA oxidase [K00232; EC 1.3.3.6]
MSAR_34000: AMP-dependent synthetase [K01897; EC 6.2.1.3]
MSAR_36000: long-chain-fatty-acid--CoA ligase [K01897; EC 6.2.1.3]
nudC (MSAR_03300): NADH pyrophosphatase [K03426; EC 3.6.1.22]
MSAR_35120: flavoprotein [K00803; EC 2.5.1.26]
MSAR_05100: isocitrate dehydrogenase, NADP-dependent [K00031; EC 1.1.1.42]
MSAR_02290: hydroxymethylglutaryl-CoA lyase [K01640; EC 4.1.3.4]
MSAR_12350: catalase [K03781; EC 1.11.1.6]
sodC (MSAR_22030): superoxide dismutase [Cu-Zn] [K04565; EC 1.15.1.1]
sodA_1 (MSAR_02820): superoxide dismutase [Mn] [K04564; EC 1.15.1.1]
sodA_2 (MSAR_05240): superoxide dismutase [Mn] [K04564; EC 1.15.1.1]
MSAR_36640: superoxide dismutase [K04564; EC 1.15.1.1]
